Biotin biosynthesis in Brachybacterium faecium DSM 4810

Genome GCF_000023405.1 (Actinomycetota); 4 of 8 orthologous groups present.

- UbiE, Ubiquinone/menaquinone biosynthesis C-methylase UbiE/MenG (COG2226): BFAE_RS01155 (WP_164930106.1, 259 aa), BFAE_RS04510 (WP_012804543.1, 277 aa), BFAE_RS04660 (WP_012804572.1, 268 aa), BFAE_RS05910 (WP_012804813.1, 258 aa), BFAE_RS06680 (WP_012804965.1, 232 aa), BFAE_RS13520 (WP_015776698.1, 308 aa), BFAE_RS15170 (WP_015777022.1, 272 aa), BFAE_RS16035 (WP_012804084.1, 155 aa)
- CypX, Cytochrome P450 (COG2124; EC 1.14.14.46): BFAE_RS09785 (WP_015775996.1, 392 aa)
- BioF, 7-keto-8-aminopelargonate synthetase (COG0156; EC 2.3.1.47): BFAE_RS01360 (WP_012803931.1, 405 aa)
- BirA2, Biotin-protein ligase (COG0340; EC 6.3.4.15): BFAE_RS10460 (WP_245530080.1, 342 aa)
Not found in this genome: BioW (COG1424), BioA (COG0161), BioD (COG0132), BioB (COG0502)
